Pathway: Lipoic acid metabolism - Prevotella veroralis
KEGG pathway pvf00785
Organism: Prevotella veroralis (Prokaryotes > Bacteria > Bacteroidota > Prevotella)
Derived from the reference map by orthology, which does not show that the pathway is active here.
Class: Metabolism > Metabolism of cofactors and vitamins

## Glycine cleavage system (module M00621, complete in this genome)
1. Glycine + Lipoylprotein <=> [Protein]-S8-aminomethyldihydrolipoyllysine + CO2 (R03425, EC 1.4.4.2). Catalysed by glycine cleavage system P protein (glycine dehydrogenase) subunit 1: gcvPA (J5A55_11095); glycine cleavage system P protein (glycine dehydrogenase) subunit 2: gcvPB (J5A55_11100).
2. [Protein]-S8-aminomethyldihydrolipoyllysine + Tetrahydrofolate <=> Dihydrolipoylprotein + 5,10-Methylenetetrahydrofolate + Ammonia (R04125, EC 2.1.2.10). Catalysed by glycine cleavage system T protein (aminomethyltransferase): gcvT (J5A55_11085).
3. Dihydrolipoylprotein <=> Lipoylprotein. Dihydrolipoylprotein + NAD+ <=> Lipoylprotein + NADH + H+ (R03815, EC 1.8.1.4). Catalysed by dihydrolipoyl dehydrogenase: lpdA (J5A55_11105).
4. From the substrate of step 2: Glycine + Tetrahydrofolate => Ammonia + 5,10-Methylenetetrahydrofolate. Glycine + Tetrahydrofolate + NAD+ <=> 5,10-Methylenetetrahydrofolate + Ammonia + CO2 + NADH + H+ (R01221, EC 1.4.1.27). Catalysed by glycine cleavage system P protein (glycine dehydrogenase) subunit 1: gcvPA; glycine cleavage system P protein (glycine dehydrogenase) subunit 2: gcvPB; dihydrolipoyl dehydrogenase: lpdA; glycine cleavage system T protein (aminomethyltransferase): gcvT; glycine cleavage system H protein: gcvH (J5A55_11090).

## Further reactions
* Enzyme N6-(dihydrolipoyl)lysine <=> Enzyme N6-(lipoyl)lysine. Enzyme N6-(dihydrolipoyl)lysine + NAD+ <=> Enzyme N6-(lipoyl)lysine + NADH + H+ (R07618, EC 1.8.1.4). Catalysed by dihydrolipoyl dehydrogenase: lpdA.

## Modules complete in this genome
* Glycine cleavage system (M00621)
* Pyruvate oxidation, pyruvate => acetyl-CoA (M00307)
